Organism: Oxynema aestuarii AP17. Proteins placed by automatic annotation (unreviewed entries).

Other members. Genes: HCG48_21430 (A0A6H1U2G5)

Pathway: UDP-alpha-D-xylose biosynthesis (nucleotide-sugar biosynthesis) in Oxynema aestuarii AP17.
